# O-Antigen nucleotide sugar biosynthesis - Streptomyces mirabilis
KEGG pathway smib00541
Organism: Streptomyces mirabilis (Prokaryotes > Bacteria > Actinomycetota > Streptomyces)
Derived from the reference map by orthology, which does not show that the pathway is active here.
Only part of this genome's gene assignments is listed here.
Class: Metabolism > Glycan biosynthesis and metabolism

dTDP-L-Rha biosynthesis, Glc-1P => dTDP-L-Rha (module M00793, complete in this genome):
1. D-Glucose 1-phosphate => dTDP-glucose. dTTP + D-Glucose 1-phosphate <=> Diphosphate + dTDP-glucose (R02328, EC 2.7.7.24). Catalysed by glucose-1-phosphate thymidylyltransferase: rfbA (SMIR_12835).
2. dTDP-glucose => dTDP-4-oxo-6-deoxy-D-glucose. dTDP-glucose <=> dTDP-4-oxo-6-deoxy-D-glucose + H2O (R06513, EC 4.2.1.46). Catalysed by dTDP-glucose 4,6-dehydratase: rfbB (SMIR_12815).
3. dTDP-4-oxo-6-deoxy-D-glucose <=> dTDP-4-dehydro-beta-L-rhamnose (R06514, EC 5.1.3.13). Catalysed by dTDP-4-dehydrorhamnose 3,5-epimerase: rfbC (SMIR_07905), SMIR_12825.
4. dTDP-4-dehydro-beta-L-rhamnose => dTDP-L-rhamnose. Reaction R02777.

Further reactions:
- N-Acetyl-D-mannosamine 6-phosphate <=> N-Acetylneuraminate 9-phosphate. N-Acetylneuraminate 9-phosphate + Orthophosphate <=> N-Acetyl-D-mannosamine 6-phosphate + Phosphoenolpyruvate + H2O (R04435, EC 2.5.1.56). Catalysed by N-acetylneuraminate synthase: SMIR_13490.
- D-Glucose 1-phosphate <=> CDP-glucose. CTP + D-Glucose 1-phosphate <=> Diphosphate + CDP-glucose (R00956, EC 2.7.7.33). Catalysed by glucose-1-phosphate cytidylyltransferase: SMIR_07870.
- UDP-N-acetyl-alpha-D-glucosamine => UDP-N-acetyl-2-amino-2-deoxy-D-glucuronate. UDP-N-acetyl-alpha-D-glucosamine + 2 NAD+ + H2O <=> UDP-N-acetyl-2-amino-2-deoxy-D-glucuronate + 2 NADH + 2 H+ (R00421, EC 1.1.1.136). Catalysed by UDP-N-acetyl-D-glucosamine dehydrogenase: SMIR_14175.
- N-Acetyl-D-mannosamine => N-Acetylneuraminate. N-Acetylneuraminate + Orthophosphate <=> N-Acetyl-D-mannosamine + Phosphoenolpyruvate + H2O (R01804, EC 2.5.1.56). Catalysed by N-acetylneuraminate synthase: SMIR_13490.
- UDP-N-acetyl-alpha-D-glucosamine <=> UDP-N-acetyl-D-mannosamine (R00420, EC 5.1.3.14). Catalysed by UDP-N-acetylglucosamine 2-epimerase (non-hydrolysing): wecB (SMIR_15450).
- D-Mannose 1-phosphate <=> GDP-mannose. GTP + D-Mannose 1-phosphate <=> Diphosphate + GDP-mannose (R00885, EC 2.7.7.13). Catalysed by mannose-1-phosphate guanylyltransferase: SMIR_22845; mannose-1-phosphate guanylyltransferase / phosphomannomutase: SMIR_33110.
- D-Glucose 1-phosphate <=> UDP-glucose. UTP + D-Glucose 1-phosphate <=> Diphosphate + UDP-glucose (R00289, EC 2.7.7.9). Catalysed by UTP--glucose-1-phosphate uridylyltransferase: galU (SMIR_21915), SMIR_41320.
- N-Acetyl-alpha-D-glucosamine 1-phosphate => UDP-N-acetyl-alpha-D-glucosamine. UTP + N-Acetyl-alpha-D-glucosamine 1-phosphate <=> Diphosphate + UDP-N-acetyl-alpha-D-glucosamine (R00416, EC 2.7.7.23). Catalysed by bifunctional UDP-N-acetylglucosamine pyrophosphorylase / glucosamine-1-phosphate N-acetyltransferase: glmU (SMIR_22285).

Modules complete in this genome:
- dTDP-L-Rha biosynthesis, Glc-1P => dTDP-L-Rha (M00793)
- UDP-ManNAcA biosynthesis, UDP-GlcNAc => UDP-ManNAcA (M01014)
